Glyoxylate cycle in Intrasporangium chromatireducens Q5-1

Class: Carbohydrate metabolism. Proteins placed by automatic annotation (unreviewed entries).

Sub-pathway: (S)-malate from isocitrate
Step 2 of 2: malate synthase (EC 2.3.3.9). Genes: N864_09385 (W9GIH4)
  glyoxylate + acetyl-CoA + H2O = (S)-malate + CoA + H(+) [RHEA:18181]
